ecModel (Yeast-Species-GEMs, ec_Kluyveromyces_marxianus_GEM): Porphyrin and chlorophyll metabolism
Organism: Kluyveromyces marxianus
14 reactions and 13 genes.

reaction | equation | compartment | EC | gene rule | PMID
r_0479: glutamyl-tRNA synthetase | ATP + L-glutamate + tRNA(Glu) → AMP + diphosphate + Glu-tRNA(Glu) | cytoplasm | 6.1.1.17 | GUS1 [W0TD23_KLUMD] | -
r_0480: glutamyl-tRNA synthetase | ATP + L-glutamate + tRNA(Glu) → AMP + diphosphate + Glu-tRNA(Glu) | mitochondrion | 6.1.1.17 | MSE1 [W0T9R1_KLUMD] | -
r_0081No1: 5-aminolevulinate synthase (No1) | H+ [mitochondrion] + L-glycine [mitochondrion] + succinyl-CoA [mitochondrion] + 0.00042215 prot_W0T8W7 [cytoplasm] → 5-aminolevulinate [mitochondrion] + CO2 [mitochondrion] + CoA [mitochondrion] | several | - | HEM1 [W0T8W7_KLUMD] | -
r_0935No1: porphobilinogen synthase (No1) | 2 5-aminolevulinate + 1.7253e-05 prot_W0T6R3 → H+ + 2 H2O + porphobilinogen | cytoplasm | - | HEM2 [W0T6R3_KLUMD] | -
r_0557: hydroxymethylbilane synthase | H2O + 4 porphobilinogen → 4 ammonium + preuroporphyrinogen | cytoplasm | 2.5.1.61 | HEM3 [W0TAL0_KLUMD] | -
r_1083: uroporphyrinogen-III synthase | preuroporphyrinogen → H2O + uroporphyrinogen III | cytoplasm | 4.2.1.75 | HEM4 [W0T4H7_KLUMD] | -
r_1082: uroporphyrinogen methyltransferase | 2 S-adenosyl-L-methionine + uroporphyrinogen III → H+ + precorrin-2 + 2 S-adenosyl-L-homocysteine | cytoplasm | 2.1.1.107 | MET1 [W0T805_KLUMD] | -
r_0998: sirohydrochlorin dehydrogenase | NAD + precorrin-2 → H+ + NADH + sirohydrochlorin | cytoplasm | 1.3.1.76, 4.99.1.4 | MET8 [W0T3A2_KLUMD] | -
r_0999: sirohydrochlorin ferrochetalase | iron(2+) + sirohydrochlorin → 3 H+ + siroheme | cytoplasm | 1.3.1.76, 4.99.1.4 | MET8 [W0T3A2_KLUMD] | -
r_1081No1: uroporphyrinogen decarboxylase (uroporphyrinogen III) (No1) | 4 H+ + uroporphyrinogen III + 0.00087627 prot_W0T965 → 4 CO2 + coproporphyrinogen III | cytoplasm | - | HEM12 [W0T965_KLUMD] | -
r_0304: coproporphyrinogen oxidase (O2 required) | coproporphyrinogen III + 2 H+ + oxygen → 2 CO2 + 2 H2O + protoporphyrinogen | cytoplasm | 1.3.3.3 | HEM13 [W0TDD9_KLUMD] | -
r_0942No1: protoporphyrinogen oxidase (No1) | 3 oxygen [mitochondrion] + 2 protoporphyrinogen [mitochondrion] + 4.6296e-05 prot_W0TH65 [cytoplasm] → 6 H2O [mitochondrion] + 2 protoporphyrin [mitochondrion] | several | - | HEM14 [W0TH65_KLUMD] | -
r_0436No1: ferrochelatase (No1) | iron(2+) [mitochondrion] + protoporphyrin [mitochondrion] + 0.00092593 prot_W0T997 [cytoplasm] → ferroheme b [mitochondrion] + 2 H+ [mitochondrion] | several | - | HEM15 [W0T997_KLUMD] | -
r_0531No1: Heme O synthase (No1) | farnesyl diphosphate [mitochondrion] + ferroheme b [mitochondrion] + H2O [mitochondrion] + 8.4175e-05 prot_W0T9N5 [cytoplasm] → diphosphate [mitochondrion] + heme o [mitochondrion] | several | - | COX10 [W0T9N5_KLUMD] | -